Coenzyme A biosynthesis in Mycobacterium leprae TN

Class: Cofactor biosynthesis. Proteins placed by automatic annotation (unreviewed entries).

Sub-pathway: CoA from (R)-pantothenate
Step 3 of 5: phosphopantothenoylcysteine decarboxylase (EC 4.1.1.36); phosphopantothenate--cysteine ligase (CTP) (EC 6.3.2.5). Genes: dfp (ML0543, Q9CCQ5)
  N-[(R)-4-phosphopantothenoyl]-L-cysteine + H(+) = (R)-4'-phosphopantetheine + CO2 [RHEA:16793]
  (R)-4'-phosphopantothenate + L-cysteine + CTP = N-[(R)-4-phosphopantothenoyl]-L-cysteine + CMP + diphosphate + H(+) [RHEA:19397]
